# Ascorbate and aldarate metabolism - Chitinophaga sancti
KEGG pathway csac00053
Organism: Chitinophaga sancti (Prokaryotes > Bacteria > Bacteroidota > Chitinophaga)
Derived from the reference map by orthology, which does not show that the pathway is active here.
Class: Metabolism > Carbohydrate metabolism

[Reactions]
  UDP-glucose => UDP-glucuronate. UDP-glucose + H2O + 2 NAD+ <=> UDP-glucuronate + 2 NADH + 2 H+ (R00286, EC 1.1.1.22). Catalysed by UDPglucose 6-dehydrogenase: SIO70_08855, SIO70_12760.
  L-Gulonate <=> L-Gulono-1,4-lactone. L-Gulono-1,4-lactone + H2O <=> L-Gulonate (R02933, EC 3.1.1.17). Catalysed by gluconolactonase: SIO70_22845.
  L-Ribulose 5-phosphate <=> D-Xylulose 5-phosphate (R05850, EC 5.1.3.4). Catalysed by L-ribulose-5-phosphate 4-epimerase: araD (SIO70_20695).
  myo-Inositol => D-Glucuronate. myo-Inositol + Oxygen <=> D-Glucuronate + H2O (R01184, EC 1.13.99.1). Catalysed by inositol oxygenase: SIO70_18445.
  L-Galactose => L-Galactono-1,4-lactone. L-Galactose + NAD+ <=> L-Galactono-1,4-lactone + NADH + H+ (R07675, EC 1.1.1.122). Catalysed by D-threo-aldose 1-dehydrogenase: SIO70_18980.
  D-Glucuronolactone <=> D-Glucarate. D-Glucuronolactone + NAD+ + 2 H2O <=> D-Glucarate + NADH + H+ (R02957, EC 1.2.1.3). Catalysed by aldehyde dehydrogenase (NAD+): SIO70_01210, SIO70_03700.
  2,5-Dioxopentanoate <=> 2-Oxoglutarate. 2,5-Dioxopentanoate + NADP+ + H2O <=> 2-Oxoglutarate + NADPH + H+ (R00264, EC 1.2.1.26, 1.2.1.3). Catalysed by aldehyde dehydrogenase (NAD+): SIO70_01210, SIO70_03700; 2,5-dioxopentanoate dehydrogenase: SIO70_16570.
  3-Dehydro-L-gulonate <=> (4R,5S)-4,5,6-Trihydroxy-2,3-dioxohexanoate. 3-Dehydro-L-gulonate + NAD+ <=> (4R,5S)-4,5,6-Trihydroxy-2,3-dioxohexanoate + NADH + H+ (R02637, EC 1.1.1.130). Catalysed by 3-dehydro-L-gulonate 2-dehydrogenase: yiaK (SIO70_18050).
  3-Dehydro-L-gulonate <=> (4R,5S)-4,5,6-Trihydroxy-2,3-dioxohexanoate. 3-Dehydro-L-gulonate + NADP+ <=> (4R,5S)-4,5,6-Trihydroxy-2,3-dioxohexanoate + NADPH + H+ (R02639, EC 1.1.1.130). Catalysed by 3-dehydro-L-gulonate 2-dehydrogenase: yiaK.
